Organism: Beta vulgaris
Source: MapMan bin assignment (PLAZA 5.0)

Genes assigned to this bin (1):
- EL10Ac3g05926

MapMan bin: Chromatin organisation > DNA methylation > RNA-independent DNA methylation > BRAT1-BRP1 anti-silencing regulator complex > component BRAT1
Identifier: 12.5.2.6.1
Parent bin: Chromatin organisation > DNA methylation > RNA-independent DNA methylation > BRAT1-BRP1 anti-silencing regulator complex
